A KEGG organism pathway
Organism: Pseudomonas donghuensis (Prokaryotes > Bacteria > other Gammaproteobacteria > Pseudomonas)
The steps and any description are KEGG's general ones. This genome's genes are matched to them by orthology.

## Reactions
Daidzin => Daidzein. Daidzin + H2O <=> Daidzein + beta-D-Glucose (R13051, EC 3.2.1.21). Catalysed by beta-glucosidase: bglX (BV82_4523).
Genistin => Genistein. Genistin + H2O <=> Genistein + beta-D-Glucose (R13052, EC 3.2.1.21). Catalysed by beta-glucosidase: bglX.
Isoquercitrin => Quercetin. Isoquercitrin + H2O <=> Quercetin + beta-D-Glucose (R13065, EC 3.2.1.21). Catalysed by beta-glucosidase: bglX.
Naringenin 7-O-beta-D-glucoside => Naringenin. Naringenin 7-O-beta-D-glucoside + H2O <=> Naringenin + beta-D-Glucose (R13081, EC 3.2.1.21). Catalysed by beta-glucosidase: bglX.

The pathway described above: Degradation of flavonoids - Pseudomonas donghuensis
KEGG pathway pdw00946
Class: Metabolism > Biosynthesis of other secondary metabolites

Flavonoids are polyphenolic compounds with the C6-C3-C6 skeleton structure. Natural flavonoids, including their O-glycoside and C-glycoside forms, are synthesized as plant secondary metabolites and thus ubiquitously found in foods of plant origin. Because of the potential health benefits of dietary flavonoids, there has been much interest in characterizing the involvement of gut microbiome and identifying key metabolites and their interactions. For example, equol metabolized from soy products is known to have estrogenic activity.
